Lelliottia_amnigena_S28_bc28_testmultiplegenomes (TheMEMOLab/SalmonMicrobialGenomeAtlas_SMGA): Fructose and mannose metabolism
Organism: Lelliottia amnigena
13 reactions and 15 genes.

reaction | equation | compartment | EC | gene rule | PMID
D-Fructose 1-Phosphate D-Glyceraldehyde-3-Phosphate-Lyase | D-Fructose 1-phosphate ⇌ Dihydroxyacetone phosphate + D-Glyceraldehyde | cytosol | 4.1.2.13 | Lelliottia_amnigena_S28_bc28__testmultiplegenomes.RAST.CDS.3203 | -
Rhamnulose-1-phosphate aldolase | L-Rhamnulose 1-phosphate ⇌ Dihydroxyacetone phosphate + (S)-lactaldehyde | cytosol | 4.1.2.19 | Lelliottia_amnigena_S28_bc28__testmultiplegenomes.RAST.CDS.2400 | -
mannitol-1-phosphate 5-dehydrogenase | D-Mannitol 1-phosphate + NAD+ ⇌ D-Fructose 6-phosphate + H+ + NADH | cytosol | 1.1.1.17 | Lelliottia_amnigena_S28_bc28__testmultiplegenomes.RAST.CDS.2138 | -
Mannose-6-Phosphate Isomerase | D-Mannose 6-phosphate ⇌ D-Fructose 6-phosphate | cytosol | 5.3.1.8 | Lelliottia_amnigena_S28_bc28__testmultiplegenomes.RAST.CDS.336 or Lelliottia_amnigena_S28_bc28__testmultiplegenomes.RAST.CDS.337 | -
Mannose-1-Phosphate Guanylyltransferase (GDP) | GDP + H+ + D-Mannose 1-phosphate → GDP-alpha-D-mannose(2-) + phosphate | cytosol | 2.7.7.22 | Lelliottia_amnigena_S28_bc28__testmultiplegenomes.RAST.CDS.3989 | -
GDP-D-Mannose Dehydratase | GDP-alpha-D-mannose(2-) → GDP-4-dehydro-6-deoxy-alpha-D-mannose(2-) + H2O | cytosol | 4.2.1.47 | Lelliottia_amnigena_S28_bc28__testmultiplegenomes.RAST.CDS.3985 | -
GDP-L-Fucose Synthase | GDP-4-dehydro-6-deoxy-alpha-D-mannose(2-) + H+ + NADPH → GDP-L-fucose(2-) + NADP+ | cytosol | 1.1.1.271 | Lelliottia_amnigena_S28_bc28__testmultiplegenomes.RAST.CDS.3986 | -
Alpha-galactosidase (EC 3.2.1.22) | H2O + mannotriose (beta-1,4) ⇌ D-Galactose + Melibiose | cytosol | - | Lelliottia_amnigena_S28_bc28__testmultiplegenomes.RAST.CDS.2392 | -
Phosphomannomutase | D-Mannose 1-phosphate ⇌ D-Mannose 6-phosphate | cytosol | 5.4.2.8 | Lelliottia_amnigena_S28_bc28__testmultiplegenomes.RAST.CDS.3990 | -
L-rhamnose isomerase | L-Rhamnose ⇌ L-Rhamnulose | cytosol | 5.3.1.14 | Lelliottia_amnigena_S28_bc28__testmultiplegenomes.RAST.CDS.2401 | -
rhamnulokinase | ATP + L-Rhamnulose → ADP + H+ + L-Rhamnulose 1-phosphate | cytosol | 2.7.1.5 | Lelliottia_amnigena_S28_bc28__testmultiplegenomes.RAST.CDS.2402 | -
xylose isomerase | D-glucose ⇌ D-Fructose | cytosol | 5.3.1.5 | Lelliottia_amnigena_S28_bc28__testmultiplegenomes.RAST.CDS.2117 | -
Hexokinase (D-Fructose:ATP) | ATP + D-Fructose → ADP + D-Fructose 6-phosphate + H+ | cytosol | 2.7.1.1, 2.7.1.4 | Lelliottia_amnigena_S28_bc28__testmultiplegenomes.RAST.CDS.4722 or Lelliottia_amnigena_S28_bc28__testmultiplegenomes.RAST.CDS.22 | -

Genes: Lelliottia_amnigena_S28_bc28__testmultiplegenomes.RAST.CDS.3203, Lelliottia_amnigena_S28_bc28__testmultiplegenomes.RAST.CDS.3986, Lelliottia_amnigena_S28_bc28__testmultiplegenomes.RAST.CDS.3985, Lelliottia_amnigena_S28_bc28__testmultiplegenomes.RAST.CDS.4722, Lelliottia_amnigena_S28_bc28__testmultiplegenomes.RAST.CDS.22, Lelliottia_amnigena_S28_bc28__testmultiplegenomes.RAST.CDS.2138, Lelliottia_amnigena_S28_bc28__testmultiplegenomes.RAST.CDS.3989, Lelliottia_amnigena_S28_bc28__testmultiplegenomes.RAST.CDS.336, Lelliottia_amnigena_S28_bc28__testmultiplegenomes.RAST.CDS.337, Lelliottia_amnigena_S28_bc28__testmultiplegenomes.RAST.CDS.2392, Lelliottia_amnigena_S28_bc28__testmultiplegenomes.RAST.CDS.3990, Lelliottia_amnigena_S28_bc28__testmultiplegenomes.RAST.CDS.2401, Lelliottia_amnigena_S28_bc28__testmultiplegenomes.RAST.CDS.2402, Lelliottia_amnigena_S28_bc28__testmultiplegenomes.RAST.CDS.2400, Lelliottia_amnigena_S28_bc28__testmultiplegenomes.RAST.CDS.2117